trans, trans-farnesyl diphosphate biosynthesis

Organism: Sphagnum fallax
Source: SfallaxCyc enzyme list, placed on PMN pathways by enzyme name (computationally predicted pathway/genome database)

Steps:
1. prenyl diphosphate <=> 3-methylbut-3-en-1-yl diphosphate (EC 5.3.3.2; IPPISOM-RXN)
   enzyme: isopentenyl-diphosphate Delta-isomerase, encoded by Sphfalx01G144000, Sphfalx03G065800, Sphfalx10G082700
2. prenyl diphosphate + 3-methylbut-3-en-1-yl diphosphate => geranyl diphosphate + diphosphate (EC 2.5.1.1; GPPSYN-RXN)
   enzyme: geranyl diphosphate synthase, encoded by Sphfalx08G134500
3. geranyl diphosphate + 3-methylbut-3-en-1-yl diphosphate => (2E,6E)-farnesyl diphosphate + diphosphate (EC 2.5.1.10; FPPSYN-RXN)
   enzyme: farnesyl diphosphate synthase, encoded by Sphfalx18G081800
   follows step 1

Genes (5): Sphfalx01G144000, Sphfalx03G065800, Sphfalx10G082700, Sphfalx08G134500, Sphfalx18G081800

Identifier: PWY-5123
Synonyms: FPP biosynthesis
Pathway class: All-Trans-Farnesyl-PP-Biosynthesis
Part of: superpathway of geranylgeranyldiphosphate biosynthesis I (via mevalonate); superpathway of geranylgeranyl diphosphate biosynthesis II (via MEP)
Linked pathways: prenyl diphosphate -> methylerythritol phosphate pathway I
Evidence in the reference record: experimental

Summary (from the reference record of this pathway):
General Information: Farnesyl pyrophosphate (FPP) is a crucial compound involved in the biosynthesis of a variety of terpenoids including sesquiterpenoids and sterols. Moreover, FPP is also used in posttranslational modifications of proteins (farnesylation) which is believed to act as a membrane attachment device. The biosynthesis of FPP is largely thought to occur in the cytosol where sesquiterpenoids and sterols are produced. This cytosolic FPP is synthesized from the condensation of DMAPP (dimethylallyl pyrophosphate) and two molecules of IPP (isopentenyl pyrophosphate) originating from the mevalonate pathway I [PMID 16179482, 11289612]. However, FPP is also found in other plant organelles (plastids and mitochondria [PMID 14630967, 16179482]) where IPP and DMAPP may also originate from the methylerythritol phosphate pathway I instead of the mevalonate pathway. The synthesis of FPP is the result of two head-to-tail condensation reactions: first GPP (geranyl pyrophosphate) is formed from the condensation of DMAPP and IPP; another IPP molecule is then added to form FPP.
